# Novobiocin biosynthesis - Calditerrivibrio nitroreducens
KEGG pathway cni00401
Organism: Calditerrivibrio nitroreducens (Prokaryotes > Bacteria > Deferribacterota > Calditerrivibrio)
Derived from the reference map by orthology, which does not show that the pathway is active here.
Class: Metabolism > Biosynthesis of other secondary metabolites

Reactions
* L-Tyrosine <=> 3-(4-Hydroxyphenyl)pyruvate. L-Tyrosine + 2-Oxoglutarate <=> 3-(4-Hydroxyphenyl)pyruvate + L-Glutamate (R00734, EC 2.6.1.9). Catalysed by histidinol-phosphate aminotransferase: Calni_0089.
* Prephenate => 3-(4-Hydroxyphenyl)pyruvate. Prephenate + NAD+ <=> 3-(4-Hydroxyphenyl)pyruvate + CO2 + NADH + H+ (R01728, EC 1.3.1.12). Catalysed by prephenate dehydrogenase: Calni_0091.
